Glycerol degradation via glycerol kinase pathway in Salipiger mucosus DSM 16094

Class: Polyol metabolism. Proteins placed by automatic annotation (unreviewed entries).

Sub-pathway: sn-glycerol 3-phosphate from glycerol
Step 1 of 1: glycerol kinase (EC 2.7.1.30). Genes: glpK (Salmuc_02332, S9Q3N0)
  glycerol + ATP = sn-glycerol 3-phosphate + ADP + H(+) [RHEA:21644]
